Pathway: Pentose phosphate pathway - Rhodomicrobium vannielii
KEGG pathway rva00030
Organism: Rhodomicrobium vannielii (Prokaryotes > Bacteria > Alphaproteobacteria > Rhodomicrobium)
Derived from the reference map by orthology, which does not show that the pathway is active here.
Class: Metabolism > Carbohydrate metabolism

The pentose phosphate pathway is a process of glucose turnover that produces NADPH as reducing equivalents and pentoses as essential parts of nucleotides. There are two different phases in the pathway. One is irreversible oxidative phase in which glucose-6P is converted to ribulose-5P by oxidative decarboxylation, and NADPH is generated. The other is reversible non-oxidative phase in which phosphorylated sugars are interconverted to generate xylulose-5P, ribulose-5P, and ribose-5P. Phosphoribosyl pyrophosphate (PRPP) formed from ribose-5P is an activated compound used in the biosynthesis of histidine and purine/pyrimidine nucleotides. This pathway map also shows the Entner-Doudoroff pathway where 6-P-gluconate is dehydrated and then cleaved into pyruvate and glyceraldehyde-3P.

## Pentose phosphate pathway (Pentose phosphate cycle) (module M00004, complete in this genome)
1. beta-D-Glucose 6-phosphate => D-Glucono-1,5-lactone 6-phosphate. beta-D-Glucose 6-phosphate + NADP+ <=> D-Glucono-1,5-lactone 6-phosphate + NADPH + H+ (R02736, EC 1.1.1.363, 1.1.1.49). Catalysed by glucose-6-phosphate 1-dehydrogenase: Rvan_3105. Alternatively: beta-D-Glucose 6-phosphate + NAD+ <=> D-Glucono-1,5-lactone 6-phosphate + NADH + H+ (R10907, EC 1.1.1.363). Catalysed by glucose-6-phosphate 1-dehydrogenase: Rvan_3105.
2. D-Glucono-1,5-lactone 6-phosphate => 6-Phospho-D-gluconate. D-Glucono-1,5-lactone 6-phosphate + H2O <=> 6-Phospho-D-gluconate (R02035, EC 3.1.1.31). Catalysed by 6-phosphogluconolactonase: Rvan_3106.
3. 6-Phospho-D-gluconate => D-Ribulose 5-phosphate. 6-Phospho-D-gluconate + NADP+ <=> D-Ribulose 5-phosphate + CO2 + NADPH + H+ (R01528, EC 1.1.1.44). Catalysed by 6-phosphogluconate dehydrogenase: Rvan_2950. Alternatively: 6-Phospho-D-gluconate + NAD+ <=> D-Ribulose 5-phosphate + CO2 + NADH + H+ (R10221, EC 1.1.1.343). Catalysed by 6-phosphogluconate dehydrogenase: Rvan_2950.
4. D-Ribulose 5-phosphate <=> D-Xylulose 5-phosphate (R01529, EC 5.1.3.1). Catalysed by ribulose-phosphate 3-epimerase: Rvan_0007.
5. From the product of step 3: D-Ribulose 5-phosphate <=> D-Ribose 5-phosphate. D-Ribose 5-phosphate <=> D-Ribulose 5-phosphate (R01056, EC 5.3.1.6). Catalysed by ribose 5-phosphate isomerase A: Rvan_2330.
6. D-Ribose 5-phosphate + D-Xylulose 5-phosphate <=> Sedoheptulose 7-phosphate + D-Glyceraldehyde 3-phosphate. Sedoheptulose 7-phosphate + D-Glyceraldehyde 3-phosphate <=> D-Ribose 5-phosphate + D-Xylulose 5-phosphate (R01641, EC 2.2.1.1). Catalysed by transketolase: Rvan_0011.
7. Sedoheptulose 7-phosphate + D-Glyceraldehyde 3-phosphate <=> D-Erythrose 4-phosphate + D-Fructose 6-phosphate (R08575, EC 2.2.1.2). Catalysed by transaldolase: Rvan_0061.
8. D-Erythrose 4-phosphate + D-Xylulose 5-phosphate <=> D-Fructose 6-phosphate + D-Glyceraldehyde 3-phosphate. D-Fructose 6-phosphate + D-Glyceraldehyde 3-phosphate <=> D-Erythrose 4-phosphate + D-Xylulose 5-phosphate (R01067, EC 2.2.1.1). Catalysed by transketolase: Rvan_0011.
9. D-Fructose 6-phosphate <=> alpha-D-Glucose 6-phosphate. alpha-D-Glucose 6-phosphate <=> D-Fructose 6-phosphate (R13199, EC 5.3.1.9). Catalysed by glucose-6-phosphate isomerase: Rvan_2195.
10. alpha-D-Glucose 6-phosphate <=> beta-D-Glucose 6-phosphate (R02739, EC 5.3.1.9). Catalysed by glucose-6-phosphate isomerase: Rvan_2195.

## Entner-Doudoroff pathway, glucose-6P => glyceraldehyde-3P + pyruvate (module M00008, complete in this genome)
1. beta-D-Glucose 6-phosphate => D-Glucono-1,5-lactone 6-phosphate. Reaction R02736 (Rvan_3105), as in step 1 of module M00004.
2. D-Glucono-1,5-lactone 6-phosphate => 6-Phospho-D-gluconate. Reaction R02035 (Rvan_3106), as in step 2 of module M00004.
3. 6-Phospho-D-gluconate => 2-Dehydro-3-deoxy-6-phospho-D-gluconate. 6-Phospho-D-gluconate <=> 2-Dehydro-3-deoxy-6-phospho-D-gluconate + H2O (R02036, EC 4.2.1.12). Catalysed by phosphogluconate dehydratase: Rvan_3107.
4. 2-Dehydro-3-deoxy-6-phospho-D-gluconate <=> D-Glyceraldehyde 3-phosphate + Pyruvate (R05605, EC 4.1.2.14). Catalysed by 2-dehydro-3-deoxyphosphogluconate aldolase / (4S)-4-hydroxy-2-oxoglutarate aldolase: Rvan_3108.

## Further reactions
* D-Fructose 1,6-bisphosphate <=> D-Glyceraldehyde 3-phosphate. D-Fructose 1,6-bisphosphate <=> Glycerone phosphate + D-Glyceraldehyde 3-phosphate (R01068, EC 4.1.2.13). Catalysed by fructose-bisphosphate aldolase, class II: Rvan_2137.
* D-Ribose 5-phosphate <=> 5-Phospho-alpha-D-ribose 1-diphosphate. ATP + D-Ribose 5-phosphate <=> AMP + 5-Phospho-alpha-D-ribose 1-diphosphate (R01049, EC 2.7.6.1). Catalysed by ribose-phosphate pyrophosphokinase: Rvan_1714.
* D-Fructose 1,6-bisphosphate => D-Fructose 6-phosphate. D-Fructose 1,6-bisphosphate + H2O <=> D-Fructose 6-phosphate + Orthophosphate (R00762, EC 3.1.3.11). Catalysed by fructose-1,6-bisphosphatase I: Rvan_0013; fructose-1,6-bisphosphatase II / sedoheptulose-1,7-bisphosphatase: Rvan_3671.
* alpha-D-Glucose 6-phosphate <=> beta-D-Fructose 6-phosphate (R02740, EC 5.3.1.9). Catalysed by glucose-6-phosphate isomerase: Rvan_2195.
* D-Glycerate => 2-Phospho-D-glycerate. D-Glycerate + ATP <=> 2-Phospho-D-glycerate + ADP (R08572, EC 2.7.1.165). Catalysed by glycerate 2-kinase: Rvan_0616.
* alpha-D-Ribose 1-phosphate <=> D-Ribose 5-phosphate (R01057, EC 5.4.2.2). Catalysed by phosphoglucomutase: Rvan_1388; phosphomannomutase / phosphoglucomutase: Rvan_3528.

## Modules complete in this genome
* Pentose phosphate pathway (Pentose phosphate cycle) (M00004)
* PRPP biosynthesis, ribose-5P => PRPP (M00005)
* Pentose phosphate pathway, oxidative phase, glucose-6P => ribulose-5P (M00006)
* Pentose phosphate pathway, non-oxidative phase, fructose-6P => ribose-5P (M00007)
* Entner-Doudoroff pathway, glucose-6P => glyceraldehyde-3P + pyruvate (M00008)
